# RNA polymerase - Pseudomonas fluorescens SBW25
KEGG pathway pfs03020
Organism: Pseudomonas fluorescens SBW25 (Prokaryotes > Bacteria > other Gammaproteobacteria > Pseudomonas)
Derived from the reference map by orthology, which does not show that the pathway is active here.
Class: Genetic Information Processing > Transcription

## Genes
  rpoB (PFLU_5534): DNA-directed RNA polymerase beta chain [K03043; EC 2.7.7.6]
  rpoC (PFLU_5533): DNA-directed RNA polymerase beta' chain [K03046; EC 2.7.7.6]
  rpoA (PFLU_5502): DNA-directed RNA polymerase alpha chain [K03040; EC 2.7.7.6]
  rpoZ (PFLU_5994): DNA-directed RNA polymerase omega chain [K03060; EC 2.7.7.6]
